Mureine biosynthesis in Candidatus Daviesbacteria bacterium

Genome GCA_016432425.1 (Other_Bacteria); 6 of 11 orthologous groups present.

- MurB, UDP-N-acetylmuramate dehydrogenase (COG0812; 1.3.1.98): HYW45_00215 (QQG43427.1, 195 aa)
  UDP-N-acetyl-alpha-D-muramate + NADP(+) = UDP-N-acetyl-3-O-(1-carboxyvinyl)-alpha-D-glucosamine + NADPH + H(+)
- MurE, UDP-N-acetylmuramyl tripeptide synthase (COG0769; EC 6.3.2.13): HYW45_00220 (QQG43428.1, 405 aa), HYW45_03825 (QQG43302.1, 430 aa)
  UDP-N-acetyl-alpha-D-muramoyl-L-alanyl-D-glutamate + meso-2,6-diaminopimelate + ATP = UDP-N-acetyl-alpha-D-muramoyl-L-alanyl-gamma-D-glutamyl-meso-2,6-diaminopimelate + ADP + phosphate + H(+)
- MurF, UDP-N-acetylmuramyl pentapeptide synthase (COG0770; EC 6.3.2.10): HYW45_00210 (QQG43426.1, 398 aa)
  UDP-N-acetyl-alpha-D-muramoyl-L-alanyl-gamma-D-glutamyl-L-lysine + D-alanyl-D-alanine + ATP = UDP-N-acetyl-alpha-D-muramoyl-L-alanyl-gamma-D-glutamyl-L-lysyl-D-alanyl-D-alanine + ADP + phosphate + H(+)
- Rfe, UDP-N-acetylmuramyl pentapeptide phosphotransferase/UDP-N-acetylglucosamine-1-phosphate transferase (COG0472; EC 2.7.8.13): HYW45_00205 (QQG43425.1, 337 aa), HYW45_01725 (QQG43720.1, 361 aa)
  UDP-N-acetyl-alpha-D-muramoyl-L-alanyl-gamma-D-glutamyl-L-lysyl-D-alanyl-D-alanine + di-trans,octa-cis-undecaprenyl phosphate = Mur2Ac(oyl-L-Ala-gamma-D-Glu-L-Lys-D-Ala-D-Ala)-di-trans,octa-cis-undecaprenyl diphosphate + UMP
- MurG, UDP-N-acetylglucosamine:LPS N-acetylglucosamine transferase (COG0707; EC 2.4.1.227): HYW45_00195 (QQG43423.1, 369 aa)
  Mur2Ac(oyl-L-Ala-gamma-D-Glu-L-Lys-D-Ala-D-Ala)-di-trans,octa-cis-undecaprenyl diphosphate + UDP-N-acetyl-alpha-D-glucosamine = beta-D-GlcNAc-(1->4)-Mur2Ac(oyl-L-Ala-gamma-D-Glu-L-Lys-D-Ala-D-Ala)-di-trans,octa-cis-undecaprenyl diphosphate + UDP + H(+)
- DdlA, D-alanine-D-alanine ligase (COG1181; EC 6.3.2.4): HYW45_02515 (QQG43062.1, 336 aa)
  2 D-alanine + ATP = D-alanyl-D-alanine + ADP + phosphate + H(+)
Not found in this genome: MurA (COG0766), MurC (COG0773), MurD (COG0771), MurI (COG0796), Alr (COG0787)
